Pathway: Tryptophan metabolism - Solidesulfovibrio carbinolicus
KEGG pathway dcb00380
Organism: Solidesulfovibrio carbinolicus (Prokaryotes > Bacteria > Thermodesulfobacteriota > Solidesulfovibrio)
The steps and any description are KEGG's general ones. This genome's genes are matched to them by orthology.
Class: Metabolism > Amino acid metabolism

[Reactions]
  L-Formylkynurenine => L-Kynurenine. L-Formylkynurenine + H2O <=> Formate + L-Kynurenine (R01959, EC 3.5.1.9). Catalysed by arylformamidase: C3Y92_10320.
  3-Hydroxyanthranilate => Cinnavalininate. 2 3-Hydroxyanthranilate + 4 Oxygen <=> Cinnavalininate + 2 Superoxide + 2 Hydrogen peroxide + 2 H+ (R02670, EC 1.11.1.6). Catalysed by catalase: C3Y92_04790.
  Indolepyruvate => Indole-3-acetaldehyde. Indolepyruvate <=> Indole-3-acetaldehyde + CO2 (R01974, EC 4.1.1.74). Catalysed by indolepyruvate decarboxylase: C3Y92_12130.
  3-Indoleacetonitrile => (Indol-3-yl)acetamide. (Indol-3-yl)acetamide <=> 3-Indoleacetonitrile + H2O (R04020, EC 4.2.1.84). Catalysed by nitrile hydratase subunit beta: C3Y92_06015.
  Formylanthranilate => Anthranilate. Formylanthranilate + H2O <=> Formate + Anthranilate (R00988, EC 3.5.1.9). Catalysed by arylformamidase: C3Y92_10320.
  2-Oxoadipate => Glutaryl-CoA. 2-Oxoadipate + CoA + NAD+ <=> Glutaryl-CoA + CO2 + NADH + H+ (R01933, EC 1.2.1.-). Catalysed by dihydrolipoyl dehydrogenase: C3Y92_06225.
  5-Hydroxy-N-formylkynurenine => 5-Hydroxykynurenine. 5-Hydroxy-N-formylkynurenine + H2O <=> 5-Hydroxykynurenine + Formate (R04911, EC 3.5.1.9). Catalysed by arylformamidase: C3Y92_10320.

[Compounds on the reference map, across all species]
Acetyl-CoA; L-Tryptophan; Anthranilate; 2-Oxoadipate; L-Kynurenine; Indolepyruvate; Acetoacetyl-CoA; Tryptamine; Indole; Glutaryl-CoA; 3-Hydroxyanthranilate; Indole-3-acetaldehyde; 5-Hydroxy-L-tryptophan; Serotonin; Crotonoyl-CoA; Indole-3-acetate; Indole-3-ethanol; N-Acetylserotonin; 7,8-Dihydroxykynurenate; (S)-3-Hydroxybutanoyl-CoA; 7,8-Dihydro-7,8-dihydroxykynurenate; 4-(2-Aminophenyl)-2,4-dioxobutanoate; Melatonin; 4-Hydroxy-2-quinolinecarboxylic acid; 2-Aminophenol; 2-Aminophenoxazin-3-one; N-Acetylisatin; 2-Aminomuconate; N-Acetylindoxyl; Xanthurenic acid; (Indol-3-yl)acetamide; L-Formylkynurenine; 2,3-Dihydroxyindole; Indole-3-acetaldehyde oxime; 3-Indoleacetonitrile; 3-Hydroxy-L-kynurenine; (Indol-3-yl)glycolaldehyde; gamma-Oxalocrotonate; 2-Formylaminobenzaldehyde; Quinolinate; 2-Aminomuconate semialdehyde; 2-Amino-3-carboxymuconate semialdehyde; 5-Hydroxyindoleacetaldehyde; 5-Hydroxyindoleacetate; 3-Hydroxykynurenamine; 4,8-Dihydroxyquinoline; 5-Hydroxykynurenamine; 4,6-Dihydroxyquinoline; Cinnavalininate; 5-(3'-Carboxy-3'-oxopropenyl)-4,6-dihydroxypicolinate; Formyl-N-acetyl-5-methoxykynurenamine; 6-Hydroxymelatonin; 3-Methylindolepyruvate; 4-(2-Amino-3-hydroxyphenyl)-2,4-dioxobutanoate; 5-Hydroxyindolepyruvate; Formyl-5-hydroxykynurenamine; 5-Hydroxy-N-formylkynurenine; 5-Hydroxykynurenine; 4-(2-Amino-5-hydroxyphenyl)-2,4-dioxobutanoate; Formylanthranilate; 5-(2'-Formylethyl)-4,6-dihydroxypicolinate; 5-(2'-Carboxyethyl)-4,6-dihydroxypicolinate; 5-(3'-Carboxy-3'-oxopropyl)-4,6-dihydroxypicolinate; Indoxyl; 5-Methoxytryptamine; 5-Methoxyindoleacetate; 6-Hydroxykynurenate; 8-Methoxykynurenate; 3-Methoxyanthranilate; 5-Hydroxyindoleacetylglycine; 3-Methyldioxyindole; 2-Formaminobenzoylacetate; Glucobrassicin; N-Methylserotonin; N-Methyltryptamine; Skatole; Picolinic acid; Indolylmethylthiohydroximate; Indolylmethyl-desulfoglucosinolate; S-(Indolylmethylthiohydroximoyl)-L-cysteine; N-Hydroxyl-tryptamine; (R)-(Indol-3-yl)lactate; 2-Oxoindole-3-acetate; Didemethylasterriquinone D

[Related pathways]
  Glycolysis / Gluconeogenesis; Benzoate degradation; Phenylalanine, tyrosine and tryptophan biosynthesis; Aminobenzoate degradation; Nicotinate and nicotinamide metabolism
